# Protein homeostasis > ubiquitin-proteasome system > ubiquitin-fold protein deconjugation > RUB deconjugation > COP9 signalosome complex > component CSN7

Organism: Lonicera japonica
Source: MapMan bin assignment (PLAZA 5.0)

Genes assigned to this bin (2):
- Lj7C545T16
- Lj9A558T43

Identifier: 19.2.3.3.1.7
Parent bin: Protein homeostasis > ubiquitin-proteasome system > ubiquitin-fold protein deconjugation > RUB deconjugation > COP9 signalosome complex
